Pathway: Homologous recombination - Methanobrevibacter olleyae
KEGG pathway mol03440
Organism: Methanobrevibacter olleyae (Prokaryotes > Archaea > Methanobacteriota > Methanobrevibacter)
The steps and any description are KEGG's general ones. This genome's genes are matched to them by orthology.
Class: Genetic Information Processing > Replication and repair

Homologous recombination (HR) is essential for the accurate repair of DNA double-strand breaks (DSBs), potentially lethal lesions. HR takes place in the late S-G2 phase of the cell cycle and involves the generation of a single-stranded region of DNA, followed by strand invasion, formation of a Holliday junction, DNA synthesis using the intact strand as a template, branch migration and resolution. It is investigated that RecA/Rad51 family proteins play a central role. The breast cancer susceptibility protein Brca2 and the RecQ helicase BLM (Bloom syndrome mutated) are tumor suppressors that maintain genome integrity, at least in part, through HR.

## Genes
  YLM1_1722: ssDNA exonuclease RecJ [K07462; EC 3.1.-.-]
  YLM1_1033: single-stranded DNA exonuclease RecJ related protein [K07462; EC 3.1.-.-]
  YLM1_1557: replication factor A [K07466]
